Organism: Rattus norvegicus (translated from human by orthology)
Evidence: text mining, prediction, high-throughput screens or automatic expansion of pathway diagrams; not curated as such by hand

Text-mined or predicted regulation:
- A6HDD5 induces transcription of [this gene product] [ExTRI; PMID 23558289]
- Klf12 induces transcription of [this gene product] [ExTRI, GEREDB; PMID 19745787]
- Runx1 regulates transcription of [this gene product] [PAZAR, DoRothEA confidence D; PMID 20019798]
- Transcription factors without a cited paper, each regulates transcription of [this gene product]: A0A8I5ZMQ8 [ENCODE-distal, PAZAR, DoRothEA confidence D]; A6KID6, Gata2, Rad21, Spi1, Tal1 [ENCODE-distal]; Egr1, Esr1, Ets1, Foxa1, Hnf4a, Tfap2c [PAZAR, DoRothEA confidence D]; Hnf4g [ReMap, DoRothEA confidence D]

Target: Slc47a1
Identifier: Q5I0E9
Protein name: Multidrug and toxin extrusion protein 1